Organism: Neotabrizicola shimadae. Proteins placed by automatic annotation (unreviewed entries).

Sub-pathway: phenylpyruvate from prephenate
Step 1 of 1: prephenate dehydratase (EC 4.2.1.51). Genes: JO391_02620 (A0A8G0ZX45)
  prephenate + H(+) = 3-phenylpyruvate + CO2 + H2O [RHEA:21648]

Pathway: L-phenylalanine biosynthesis (amino-acid biosynthesis) in Neotabrizicola shimadae.
